Tyrosine, Tryptophan, and Phenylalanine Metabolism in Alicyclobacillus kakegawensis NBRC 103104
Subsystem of EMBL GEMs Alicyclobacillus kakegawensis NBRC 103104, a genome-scale metabolic model of Alicyclobacillus kakegawensis NBRC 103104. It holds 22 reactions and 24 genes.
The model file names no subsystems; reactions are grouped by the subsystem or pathway that their identifiers have in BiGG, VMH, KEGG or MetaCyc, so a group may be only a fragment of its pathway.

- D-Erythrose 4-phosphate + H2O + Phosphoenolpyruvate => 2-Dehydro-3-deoxy-D-arabino-heptonate 7-phosphate + Phosphate in the cytosol. 3-deoxy-D-arabino-heptulosonate 7-phosphate synthetase (EC 2.5.1.54), encoded by WP_067932849.1 or WP_067935820.1.
- 2-Dehydro-3-deoxy-D-arabino-heptonate 7-phosphate => 3-Dehydroquinate + Phosphate in the cytosol. 3-dehydroquinate synthase (EC 4.2.3.4), encoded by WP_067935834.1.
- 3-Dehydroquinate => 3-Dehydroshikimate + H2O in the cytosol. 3-dehydroquinate dehydratase, irreversible (EC 4.2.1.10), encoded by WP_067932957.1.
- 3-Dehydroshikimate + H+ + NADPH <=> NADP+ + Shikimate in the cytosol. Shikimate dehydrogenase (EC 1.1.1.282), encoded by WP_067930984.1.
- ATP + Shikimate => ADP + H+ + Shikimate 5-phosphate in the cytosol. Shikimate kinase (EC 2.7.1.71), encoded by WP_067933328.1.
- Phosphoenolpyruvate + Shikimate 5-phosphate <=> 5-O-(1-Carboxyvinyl)-3-phosphoshikimate + Phosphate in the cytosol. 3-phosphoshikimate 1-carboxyvinyltransferase (EC 2.5.1.19), encoded by WP_067935335.1.
- 5-O-(1-Carboxyvinyl)-3-phosphoshikimate => Chorismate + Phosphate in the cytosol. Chorismate synthase (EC 4.2.3.5), encoded by WP_067935837.1.
- Chorismate + L-Glutamine => Anthranilate + L-Glutamate + H+ + Pyruvate in the cytosol. Anthranilate synthase (EC 4.1.3.27), encoded by WP_067930074.1 or WP_067935453.1 or WP_067936311.1 or (WP_067936307.1 and WP_067936311.1).
- Anthranilate + 5-Phospho-alpha-D-ribose 1-diphosphate => Diphosphate + N-(5-Phospho-D-ribosyl)anthranilate in the cytosol. Anthranilate phosphoribosyltransferase (EC 2.4.2.18), encoded by WP_067935453.1 or WP_067935828.1.
- N-(5-Phospho-D-ribosyl)anthranilate => 1-(2-Carboxyphenylamino)-1-deoxy-D-ribulose 5-phosphate in the cytosol. Phosphoribosylanthranilate isomerase (irreversible) (EC 5.3.1.24), encoded by WP_083521240.1.
- 1-(2-Carboxyphenylamino)-1-deoxy-D-ribulose 5-phosphate + H+ => C'-(3-Indolyl)-glycerol 3-phosphate + CO2 + H2O in the cytosol. Indole-3-glycerol-phosphate synthase (EC 4.1.1.48), encoded by WP_067935826.1.
- C'-(3-Indolyl)-glycerol 3-phosphate + L-Serine => Glyceraldehyde 3-phosphate + H2O + L-Tryptophan in the cytosol. Tryptophan synthase (indoleglycerol phosphate) (EC 4.2.1.20), encoded by WP_083521238.1 and WP_083521239.1.
- C'-(3-Indolyl)-glycerol 3-phosphate => Glyceraldehyde 3-phosphate + Indole in the cytosol. Tryptophan synthase (indoleglycerol phosphate) (EC 4.2.1.20), encoded by WP_083521238.1.
- Indole + L-Serine => H2O + L-Tryptophan in the cytosol. Tryptophan synthase (indole) (EC 4.2.1.20), encoded by WP_083521239.1.
- 2-Oxoglutarate + L-Phenylalanine <=> L-Glutamate + Phenylpyruvate in the cytosol. Phenylalanine transaminase (EC 2.6.1.9), encoded by WP_067930280.1 or WP_067930693.1 or WP_067933087.1 or WP_083520733.1.
- 2-Oxoglutarate + L-Tyrosine <=> 3-(4-Hydroxyphenyl)pyruvate + L-Glutamate in the cytosol. Tyrosine transaminase (EC 2.6.1.1, 2.6.1.5, 2.6.1.57), encoded by WP_067930280.1 or WP_067930693.1 or WP_067933087.1 or WP_083520733.1.
- 3-(4-Hydroxyphenyl)pyruvate + CoA + Ferredoxin (oxidized form 4:2) <=> CO2 + H+ + 4 Hydroxyphenylacetyl CoA C29H42N7O18P3S + Ferredoxin (reduced form 4:2) in the cytosol. Indolepyruvate ferredoxin oxidoreductase (hydroxyphenylpyvurate), no gene assigned.
- CoA + Indolepyruvate + Ferredoxin (oxidized form 4:2) <=> CO2 + H+ + Ferredoxin (reduced form 4:2) + S-2-(indol-3-yl)acetyl-CoA in the cytosol. Indolepyruvate ferredoxin oxidoreductase, no gene assigned.
- Chorismate => Prephenate in the cytosol. Chorismate mutase (EC 5.4.99.5), encoded by WP_067931355.1 or WP_067935820.1 or WP_067935832.1.
- NAD+ + Prephenate => 3-(4-Hydroxyphenyl)pyruvate + CO2 + NADH in the cytosol. Prephenate dehydrogenase (EC 1.3.1.12), encoded by WP_083521237.1.
- H+ + Prephenate => CO2 + H2O + Phenylpyruvate in the cytosol. Prephenate dehydratase (EC 4.2.1.91), encoded by WP_067931355.1.
- H+ + Indolepyruvate <=> CO2 + Indole 3 acetaldehyde in the cytosol. Indole 3 pyruvate decarboxylase (EC 4.1.1.74), no gene assigned.

Genes: WP_067935453.1, WP_067935828.1, WP_067930074.1, WP_067936311.1, WP_067936307.1, WP_067931355.1, WP_067935820.1, WP_067935832.1, WP_067935837.1, WP_067932849.1, WP_067935834.1, WP_067932957.1, WP_067935826.1, WP_067930280.1, WP_067930693.1, WP_067933087.1, WP_083520733.1, WP_083521237.1, WP_083521240.1, WP_067935335.1, WP_067930984.1, WP_067933328.1, WP_083521238.1, WP_083521239.1